CTP biosynthesis via de novo pathway in Corynebacterium tuscaniense

Class: Pyrimidine metabolism. Proteins placed by automatic annotation (unreviewed entries).

Sub-pathway: UDP from UMP (UMPK route)
Step 1 of 1: UMP kinase (EC 2.7.4.22). Genes: pyrH (CJ203_07985, A0A2N6T3Z1)
  UMP + ATP = UDP + ADP [RHEA:24400]
